One subsystem of AGORA2 Ruminococcus faecis ERR1022432, a genome-scale metabolic model of Ruminococcus faecis ERR1022432, version 2.01: 138 reactions and 220 genes (part 2 of 2).

reaction | equation | compartment | EC | gene rule | PMID
Glycyl-L-phenylalanine transport via ABC system | ATP [cytosol] + Glycylphenylalanine [extracellular space] + Water [cytosol] => ADP [cytosol] + Glycylphenylalanine [cytosol] + proton [cytosol] + hydrogenphosphate [cytosol] | several | - | (ERR1022432.contigs.RAST.CDS.7582 or ERR1022432.contigs.RAST.CDS.4283 or ERR1022432.contigs.RAST.CDS.1432 or ERR1022432.contigs.RAST.CDS.5336 or ERR1022432.contigs.RAST.CDS.4182) or (ERR1022432.contigs.RAST.CDS.5117 or ERR1022432.contigs.RAST.CDS.5338 or ERR1022432.contigs.RAST.CDS.7580 or ERR1022432.contigs.RAST.CDS.4285) or (ERR1022432.contigs.RAST.CDS.4284 or ERR1022432.contigs.RAST.CDS.4181 or ERR1022432.contigs.RAST.CDS.7581 or ERR1022432.contigs.RAST.CDS.5337 or ERR1022432.contigs.RAST.CDS.5119) or (ERR1022432.contigs.RAST.CDS.1435 or ERR1022432.contigs.RAST.CDS.122) or (ERR1022432.contigs.RAST.CDS.4287 or ERR1022432.contigs.RAST.CDS.2206 or ERR1022432.contigs.RAST.CDS.1430 or ERR1022432.contigs.RAST.CDS.7578 or ERR1022432.contigs.RAST.CDS.2559 or ERR1022432.contigs.RAST.CDS.5335 or ERR1022432.contigs.RAST.CDS.443 or ERR1022432.contigs.RAST.CDS.5120 or ERR1022432.contigs.RAST.CDS.4180) | -
Glycyl-L-proline transport via ABC system | ATP [cytosol] + Glycylproline [extracellular space] + Water [cytosol] => ADP [cytosol] + Glycylproline [cytosol] + proton [cytosol] + hydrogenphosphate [cytosol] | several | - | (ERR1022432.contigs.RAST.CDS.7582 or ERR1022432.contigs.RAST.CDS.1432 or ERR1022432.contigs.RAST.CDS.4283 or ERR1022432.contigs.RAST.CDS.5336 or ERR1022432.contigs.RAST.CDS.4182) or (ERR1022432.contigs.RAST.CDS.7580 or ERR1022432.contigs.RAST.CDS.5338 or ERR1022432.contigs.RAST.CDS.4285 or ERR1022432.contigs.RAST.CDS.5117) or (ERR1022432.contigs.RAST.CDS.4284 or ERR1022432.contigs.RAST.CDS.4181 or ERR1022432.contigs.RAST.CDS.7581 or ERR1022432.contigs.RAST.CDS.5337 or ERR1022432.contigs.RAST.CDS.5119) or (ERR1022432.contigs.RAST.CDS.122 or ERR1022432.contigs.RAST.CDS.1435) or (ERR1022432.contigs.RAST.CDS.1430 or ERR1022432.contigs.RAST.CDS.7578 or ERR1022432.contigs.RAST.CDS.2206 or ERR1022432.contigs.RAST.CDS.4287 or ERR1022432.contigs.RAST.CDS.4180 or ERR1022432.contigs.RAST.CDS.443 or ERR1022432.contigs.RAST.CDS.5120 or ERR1022432.contigs.RAST.CDS.5335 or ERR1022432.contigs.RAST.CDS.2559) | -
Glycyl-L-tyrosine transport via ABC system | ATP [cytosol] + Glycyl-L-tyrosine [extracellular space] + Water [cytosol] => ADP [cytosol] + Glycyl-L-tyrosine [cytosol] + proton [cytosol] + hydrogenphosphate [cytosol] | several | - | (ERR1022432.contigs.RAST.CDS.5336 or ERR1022432.contigs.RAST.CDS.4182 or ERR1022432.contigs.RAST.CDS.4283 or ERR1022432.contigs.RAST.CDS.1432 or ERR1022432.contigs.RAST.CDS.7582) or (ERR1022432.contigs.RAST.CDS.5117 or ERR1022432.contigs.RAST.CDS.4285 or ERR1022432.contigs.RAST.CDS.7580 or ERR1022432.contigs.RAST.CDS.5338) or (ERR1022432.contigs.RAST.CDS.7581 or ERR1022432.contigs.RAST.CDS.5119 or ERR1022432.contigs.RAST.CDS.5337 or ERR1022432.contigs.RAST.CDS.4284 or ERR1022432.contigs.RAST.CDS.4181) or (ERR1022432.contigs.RAST.CDS.1435 or ERR1022432.contigs.RAST.CDS.122) or (ERR1022432.contigs.RAST.CDS.2559 or ERR1022432.contigs.RAST.CDS.5335 or ERR1022432.contigs.RAST.CDS.5120 or ERR1022432.contigs.RAST.CDS.443 or ERR1022432.contigs.RAST.CDS.4180 or ERR1022432.contigs.RAST.CDS.4287 or ERR1022432.contigs.RAST.CDS.2206 or ERR1022432.contigs.RAST.CDS.7578 or ERR1022432.contigs.RAST.CDS.1430) | -
H2O Transport via Diffusion | Water [extracellular space] <=> Water [cytosol] | several | - | - | -
Heme transport via ABC system | ATP [cytosol] + Water [cytosol] + Protoheme [extracellular space] => ADP [cytosol] + proton [cytosol] + Protoheme [cytosol] + hydrogenphosphate [cytosol] | several | 3.6.3.41 | - | -
hexanesulfonate transport via ABC system | ATP [cytosol] + Water [cytosol] + hexanesulfonate [extracellular space] => ADP [cytosol] + proton [cytosol] + hexanesulfonate [cytosol] + hydrogenphosphate [cytosol] | several | - | unknown genes and ERR1022432.contigs.RAST.CDS.2396 | -
Mercury (Hg+2) ABC transporter | ATP [cytosol] + Water [cytosol] + Hg2+ [cytosol] => ADP [cytosol] + proton [cytosol] + Hg2+ [extracellular space] + hydrogenphosphate [cytosol] | several | - | ERR1022432.contigs.RAST.CDS.2351 or ERR1022432.contigs.RAST.CDS.6346 or ERR1022432.contigs.RAST.CDS.5219 or ERR1022432.contigs.RAST.CDS.6347 or ERR1022432.contigs.RAST.CDS.109 or ERR1022432.contigs.RAST.CDS.5803 or ERR1022432.contigs.RAST.CDS.792 or ERR1022432.contigs.RAST.CDS.252 or ERR1022432.contigs.RAST.CDS.3998 | -
L-histidine transport via ABC system | ATP [cytosol] + Water [cytosol] + L-histidine [extracellular space] => ADP [cytosol] + proton [cytosol] + L-histidine [cytosol] + hydrogenphosphate [cytosol] | several | 3.6.3.21 | ERR1022432.contigs.RAST.CDS.3553 | -
Hypoxanthine Transport | Hypoxanthine [extracellular space] <=> Hypoxanthine [cytosol] | several | - | ERR1022432.contigs.RAST.CDS.4357 | -
L-isoleucine transport via ABC system | ATP [cytosol] + Water [cytosol] + L-isoleucine [extracellular space] => ADP [cytosol] + proton [cytosol] + L-isoleucine [cytosol] + hydrogenphosphate [cytosol] | several | - | (ERR1022432.contigs.RAST.CDS.186 or ERR1022432.contigs.RAST.CDS.79) or (ERR1022432.contigs.RAST.CDS.182 or ERR1022432.contigs.RAST.CDS.84) or (ERR1022432.contigs.RAST.CDS.81 or ERR1022432.contigs.RAST.CDS.184) or (ERR1022432.contigs.RAST.CDS.80 or ERR1022432.contigs.RAST.CDS.185) or (ERR1022432.contigs.RAST.CDS.183 or ERR1022432.contigs.RAST.CDS.82) | -
isethionate transport via ABC system | ATP [cytosol] + Water [cytosol] + Isethionic acid [extracellular space] => ADP [cytosol] + proton [cytosol] + Isethionic acid [cytosol] + hydrogenphosphate [cytosol] | several | - | unknown genes and ERR1022432.contigs.RAST.CDS.2396 | -
lactose transport via ABC system (import) | ATP [cytosol] + Water [cytosol] + Lactose [extracellular space] => ADP [cytosol] + proton [cytosol] + Lactose [cytosol] + hydrogenphosphate [cytosol] | several | - | - | -
L-cysteate transport via ABC system | L-cysteate(1-) [extracellular space] + ATP [cytosol] + Water [cytosol] => L-cysteate(1-) [cytosol] + ADP [cytosol] + proton [cytosol] + hydrogenphosphate [cytosol] | several | - | unknown genes and ERR1022432.contigs.RAST.CDS.2396 | -
L-leucine transport via ABC system | ATP [cytosol] + Water [cytosol] + L-leucine [extracellular space] => ADP [cytosol] + proton [cytosol] + L-leucine [cytosol] + hydrogenphosphate [cytosol] | several | - | (ERR1022432.contigs.RAST.CDS.79 or ERR1022432.contigs.RAST.CDS.186) or (ERR1022432.contigs.RAST.CDS.84 or ERR1022432.contigs.RAST.CDS.182) or (ERR1022432.contigs.RAST.CDS.184 or ERR1022432.contigs.RAST.CDS.81) or (ERR1022432.contigs.RAST.CDS.80 or ERR1022432.contigs.RAST.CDS.185) or (ERR1022432.contigs.RAST.CDS.82 or ERR1022432.contigs.RAST.CDS.183) | -
L-lysine transport out via proton antiport reversible | proton [extracellular space] + L-lysine [cytosol] <=> proton [cytosol] + L-lysine [extracellular space] | several | - | ERR1022432.contigs.RAST.CDS.1254 | -
L-Lactate Reversible Transport via Proton Symport | proton [extracellular space] + L-lactate [extracellular space] <=> proton [cytosol] + L-lactate [cytosol] | several | - | - | -
maltohexaose transport via ABC system | ATP [cytosol] + Water [cytosol] + Maltohexaose [extracellular space] => ADP [cytosol] + proton [cytosol] + Maltohexaose [cytosol] + hydrogenphosphate [cytosol] | several | - | ERR1022432.contigs.RAST.CDS.3964 or (ERR1022432.contigs.RAST.CDS.7094 or ERR1022432.contigs.RAST.CDS.4412) or ERR1022432.contigs.RAST.CDS.2632 | -
Maltotriose transport via ABC system | ATP [cytosol] + Water [cytosol] + maltotriose [extracellular space] => ADP [cytosol] + proton [cytosol] + maltotriose [cytosol] + hydrogenphosphate [cytosol] | several | 3.6.3 | (ERR1022432.contigs.RAST.CDS.7094 or ERR1022432.contigs.RAST.CDS.4412) and ERR1022432.contigs.RAST.CDS.3964 and unknown gene and ERR1022432.contigs.RAST.CDS.2632 | -
maltose transport via ABC system | ATP [cytosol] + Water [cytosol] + Maltose [extracellular space] => ADP [cytosol] + proton [cytosol] + Maltose [cytosol] + hydrogenphosphate [cytosol] | several | 3.6.3.19 | ERR1022432.contigs.RAST.CDS.2632 or ((ERR1022432.contigs.RAST.CDS.4476 or ERR1022432.contigs.RAST.CDS.5365 or ERR1022432.contigs.RAST.CDS.3208 or ERR1022432.contigs.RAST.CDS.393) and (ERR1022432.contigs.RAST.CDS.4477 or ERR1022432.contigs.RAST.CDS.1861 or ERR1022432.contigs.RAST.CDS.392 or ERR1022432.contigs.RAST.CDS.7670 or ERR1022432.contigs.RAST.CDS.5364) and (ERR1022432.contigs.RAST.CDS.4478 or ERR1022432.contigs.RAST.CDS.7671 or ERR1022432.contigs.RAST.CDS.5363 or ERR1022432.contigs.RAST.CDS.391 or ERR1022432.contigs.RAST.CDS.1862)) or (ERR1022432.contigs.RAST.CDS.3187 or ERR1022432.contigs.RAST.CDS.6333 or ERR1022432.contigs.RAST.CDS.2632) or (ERR1022432.contigs.RAST.CDS.3964 and (ERR1022432.contigs.RAST.CDS.7094 or ERR1022432.contigs.RAST.CDS.4412) and unknown gene) | -
maltose transport via PEP:Pyr PTS | Maltose [extracellular space] + Phosphoenolpyruvate [cytosol] => Maltose 6-phosphate [cytosol] + Pyruvate [cytosol] | several | - | (ERR1022432.contigs.RAST.CDS.3687 or ERR1022432.contigs.RAST.CDS.2364 or ERR1022432.contigs.RAST.CDS.7306 or ERR1022432.contigs.RAST.CDS.3489 or ERR1022432.contigs.RAST.CDS.7773) and ERR1022432.contigs.RAST.CDS.1890 and ERR1022432.contigs.RAST.CDS.1890 and ERR1022432.contigs.RAST.CDS.3687 | -
mannotriose transport via ABC transporter | ATP [cytosol] + Water [cytosol] + mannotriose (beta-1,4) [extracellular space] => ADP [cytosol] + proton [cytosol] + mannotriose (beta-1,4) [cytosol] + hydrogenphosphate [cytosol] | several | - | - | -
D-mannose transport via PEP:Pyr PTS | D-Mannose [extracellular space] + Phosphoenolpyruvate [cytosol] => D-Mannose 6-phosphate [cytosol] + Pyruvate [cytosol] | several | - | unknown gene and (ERR1022432.contigs.RAST.CDS.3687 or ERR1022432.contigs.RAST.CDS.7773 or ERR1022432.contigs.RAST.CDS.3489 or ERR1022432.contigs.RAST.CDS.7306 or ERR1022432.contigs.RAST.CDS.2364) and unknown genes and ERR1022432.contigs.RAST.CDS.3687 | -
Melibiose transport in via symport, reversible | proton [extracellular space] + Melibiose [extracellular space] <=> proton [cytosol] + Melibiose [cytosol] | several | - | ERR1022432.contigs.RAST.CDS.6824 | -
L-methionyl-L-alanine transport via ABC system | ATP [cytosol] + Water [cytosol] + L-methionyl-L-alanine [extracellular space] => ADP [cytosol] + proton [cytosol] + L-methionyl-L-alanine [cytosol] + hydrogenphosphate [cytosol] | several | - | (ERR1022432.contigs.RAST.CDS.7582 or ERR1022432.contigs.RAST.CDS.4283 or ERR1022432.contigs.RAST.CDS.1432 or ERR1022432.contigs.RAST.CDS.5336 or ERR1022432.contigs.RAST.CDS.4182) or (ERR1022432.contigs.RAST.CDS.5338 or ERR1022432.contigs.RAST.CDS.7580 or ERR1022432.contigs.RAST.CDS.4285 or ERR1022432.contigs.RAST.CDS.5117) or (ERR1022432.contigs.RAST.CDS.7581 or ERR1022432.contigs.RAST.CDS.5337 or ERR1022432.contigs.RAST.CDS.5119 or ERR1022432.contigs.RAST.CDS.4284 or ERR1022432.contigs.RAST.CDS.4181) or (ERR1022432.contigs.RAST.CDS.1435 or ERR1022432.contigs.RAST.CDS.122) or (ERR1022432.contigs.RAST.CDS.2206 or ERR1022432.contigs.RAST.CDS.7578 or ERR1022432.contigs.RAST.CDS.1430 or ERR1022432.contigs.RAST.CDS.4287 or ERR1022432.contigs.RAST.CDS.5120 or ERR1022432.contigs.RAST.CDS.443 or ERR1022432.contigs.RAST.CDS.4180 or ERR1022432.contigs.RAST.CDS.2559 or ERR1022432.contigs.RAST.CDS.5335) | -
D-methionine transport via ABC system | ATP [cytosol] + Water [cytosol] + D-Methionine [extracellular space] => ADP [cytosol] + proton [cytosol] + D-Methionine [cytosol] + hydrogenphosphate [cytosol] | several | - | unknown gene and (ERR1022432.contigs.RAST.CDS.5124 or ERR1022432.contigs.RAST.CDS.5972) and (ERR1022432.contigs.RAST.CDS.5971 or ERR1022432.contigs.RAST.CDS.5123) | -
L-methionine S-oxide transport via ABC system | ATP [cytosol] + Water [cytosol] + L-Methionine Sulfoxide [extracellular space] => ADP [cytosol] + proton [cytosol] + L-Methionine Sulfoxide [cytosol] + hydrogenphosphate [cytosol] | several | - | (ERR1022432.contigs.RAST.CDS.5972 or ERR1022432.contigs.RAST.CDS.5124) and unknown gene and (ERR1022432.contigs.RAST.CDS.5123 or ERR1022432.contigs.RAST.CDS.5971) | -
L-methionine R-oxide transport via ABC system | ATP [cytosol] + Water [cytosol] + L-methionine-R-sulfoxide [extracellular space] => ADP [cytosol] + proton [cytosol] + L-methionine-R-sulfoxide [cytosol] + hydrogenphosphate [cytosol] | several | - | unknown gene and (ERR1022432.contigs.RAST.CDS.5972 or ERR1022432.contigs.RAST.CDS.5124) and (ERR1022432.contigs.RAST.CDS.5123 or ERR1022432.contigs.RAST.CDS.5971) | -
L-methionine transport via ABC system | ATP [cytosol] + Water [cytosol] + L-methionine [extracellular space] => ADP [cytosol] + proton [cytosol] + L-methionine [cytosol] + hydrogenphosphate [cytosol] | several | - | unknown gene and (ERR1022432.contigs.RAST.CDS.5972 or ERR1022432.contigs.RAST.CDS.5124) and (ERR1022432.contigs.RAST.CDS.5123 or ERR1022432.contigs.RAST.CDS.5971) | -
Menaquinone secretion (menaquinone 7) | Menaquinone 7 [extracellular space] => Menaquinone 7 [cytosol] | several | - | - | -
mannitol transport via PEP:Pyr PTS | D-Mannitol [extracellular space] + Phosphoenolpyruvate [cytosol] => D-Mannitol 1-phosphate [cytosol] + Pyruvate [cytosol] | several | - | ERR1022432.contigs.RAST.CDS.3687 and unknown gene and (ERR1022432.contigs.RAST.CDS.3687 or ERR1022432.contigs.RAST.CDS.7306 or ERR1022432.contigs.RAST.CDS.3489 or ERR1022432.contigs.RAST.CDS.2364 or ERR1022432.contigs.RAST.CDS.7773) and unknown genes | -
manganese transport in via proton symport | proton [extracellular space] + Mn2+ [extracellular space] => proton [cytosol] + Mn2+ [cytosol] | several | - | ERR1022432.contigs.RAST.CDS.3770 | -
molybdate transport via ABC system | ATP [cytosol] + Water [cytosol] + Molybdate [extracellular space] => ADP [cytosol] + proton [cytosol] + Molybdate [cytosol] + hydrogenphosphate [cytosol] | several | 3.6.3.29 | ERR1022432.contigs.RAST.CDS.5350 | -
MOPS transport via ABC system | ATP [cytosol] + Water [cytosol] + 3-(n-Morpholino)Propanesulfonic Acid [extracellular space] => ADP [cytosol] + proton [cytosol] + 3-(n-Morpholino)Propanesulfonic Acid [cytosol] + hydrogenphosphate [cytosol] | several | - | unknown genes and ERR1022432.contigs.RAST.CDS.2396 | -
methanesulfonate transport via ABC system (periplasm) | ATP [cytosol] + Water [cytosol] + methanesulfonate [extracellular space] => ADP [cytosol] + proton [cytosol] + methanesulfonate [cytosol] + hydrogenphosphate [cytosol] | several | - | unknown genes and ERR1022432.contigs.RAST.CDS.2396 | -
Sodium Proton Antiporter (H:Na Is 1:1) | proton [extracellular space] + Sodium [cytosol] <=> proton [cytosol] + Sodium [extracellular space] | several | - | (ERR1022432.contigs.RAST.CDS.7432 or ERR1022432.contigs.RAST.CDS.1251 or ERR1022432.contigs.RAST.CDS.555) or ((ERR1022432.contigs.RAST.CDS.7432 or ERR1022432.contigs.RAST.CDS.1251 or ERR1022432.contigs.RAST.CDS.555) and ERR1022432.contigs.RAST.CDS.4651) | -
Transport of Ammonium ion | Ammonium [extracellular space] <=> Ammonium [cytosol] | several | 3.2.1.18 | - | -
NMN permease | NMN [extracellular space] => NMN [cytosol] | several | - | ERR1022432.contigs.RAST.CDS.6967 | -
nitrite transport in via proton symport, reversible | proton [extracellular space] + Nitrite [extracellular space] <=> proton [cytosol] + Nitrite [cytosol] | several | - | ERR1022432.contigs.RAST.CDS.7820 | -
nitrate transport via ABC system | ATP [cytosol] + Water [cytosol] + Nitrate [extracellular space] => ADP [cytosol] + proton [cytosol] + Nitrate [cytosol] + hydrogenphosphate [cytosol] | several | - | ERR1022432.contigs.RAST.CDS.2395 | -
O2 transport in via diffusion | O2 [extracellular space] => O2 [cytosol] | several | - | - | -
Octadecanoate transport via proton symport | proton [extracellular space] + octadecanoate (n-C18:0) [extracellular space] => proton [cytosol] + octadecanoate (n-C18:0) [cytosol] | several | - | - | -
Lead (Pb+2) ABC transporter | ATP [cytosol] + Water [cytosol] + Lead [cytosol] => ADP [cytosol] + proton [cytosol] + Lead [extracellular space] + hydrogenphosphate [cytosol] | several | - | ERR1022432.contigs.RAST.CDS.5803 or ERR1022432.contigs.RAST.CDS.792 or ERR1022432.contigs.RAST.CDS.3998 or ERR1022432.contigs.RAST.CDS.252 or ERR1022432.contigs.RAST.CDS.2351 or ERR1022432.contigs.RAST.CDS.6346 or ERR1022432.contigs.RAST.CDS.5219 or ERR1022432.contigs.RAST.CDS.6347 or ERR1022432.contigs.RAST.CDS.109 | -
L-phenylalanine reversible transport via proton symport | proton [extracellular space] + L-phenylalanine [extracellular space] <=> proton [cytosol] + L-phenylalanine [cytosol] | several | - | - | -
phosphate transport via ABC system | ATP [cytosol] + Water [cytosol] + hydrogenphosphate [extracellular space] => ADP [cytosol] + proton [cytosol] + 2 hydrogenphosphate [cytosol] | several | 3.6.3.27 | (ERR1022432.contigs.RAST.CDS.4675 or ERR1022432.contigs.RAST.CDS.761) and (ERR1022432.contigs.RAST.CDS.4679 or ERR1022432.contigs.RAST.CDS.764) and (ERR1022432.contigs.RAST.CDS.763 or ERR1022432.contigs.RAST.CDS.4678) and (ERR1022432.contigs.RAST.CDS.4677 or ERR1022432.contigs.RAST.CDS.762) | -
PIt7ir | 3 Sodium [extracellular space] + hydrogenphosphate [extracellular space] => 3 Sodium [cytosol] + hydrogenphosphate [cytosol] | several | - | ERR1022432.contigs.RAST.CDS.3016 or ERR1022432.contigs.RAST.CDS.4141 or ERR1022432.contigs.RAST.CDS.2670 or ERR1022432.contigs.RAST.CDS.6674 | -
proline transporter | Sodium [extracellular space] + L-proline [extracellular space] <=> Sodium [cytosol] + L-proline [cytosol] | several | - | ERR1022432.contigs.RAST.CDS.5189 or ERR1022432.contigs.RAST.CDS.6485 | -
Putrescine-ABC transport | ATP [cytosol] + Water [cytosol] + Putrescine [extracellular space] => ADP [cytosol] + proton [cytosol] + hydrogenphosphate [cytosol] + Putrescine [cytosol] | several | 3.6.3.31 | (ERR1022432.contigs.RAST.CDS.7303 or ERR1022432.contigs.RAST.CDS.3524 or ERR1022432.contigs.RAST.CDS.7300) and (ERR1022432.contigs.RAST.CDS.3525 or ERR1022432.contigs.RAST.CDS.7301) and (ERR1022432.contigs.RAST.CDS.7302 or ERR1022432.contigs.RAST.CDS.7299 or ERR1022432.contigs.RAST.CDS.3523) and unknown genes and (ERR1022432.contigs.RAST.CDS.7304 or ERR1022432.contigs.RAST.CDS.7305) and unknown gene | -
raffinose transport via ABC system (import) | ATP [cytosol] + Water [cytosol] + Raffinose [extracellular space] => ADP [cytosol] + proton [cytosol] + hydrogenphosphate [cytosol] + Raffinose [cytosol] | several | - | - | -
riboflavin transport in via proton symport reversible | proton [extracellular space] + Riboflavin [extracellular space] <=> proton [cytosol] + Riboflavin [cytosol] | several | - | ERR1022432.contigs.RAST.CDS.2784 or ERR1022432.contigs.RAST.CDS.733 | -
salicin transport via PEP:Pyr PTS | Phosphoenolpyruvate [cytosol] + Salicin [extracellular space] => Pyruvate [cytosol] + Salicin 6-phosphate [cytosol] | several | - | (ERR1022432.contigs.RAST.CDS.3775 or ERR1022432.contigs.RAST.CDS.3778 or ERR1022432.contigs.RAST.CDS.1912) and ERR1022432.contigs.RAST.CDS.3687 and (ERR1022432.contigs.RAST.CDS.3778 or ERR1022432.contigs.RAST.CDS.1912 or ERR1022432.contigs.RAST.CDS.3775) and (ERR1022432.contigs.RAST.CDS.3687 or ERR1022432.contigs.RAST.CDS.7773 or ERR1022432.contigs.RAST.CDS.7306 or ERR1022432.contigs.RAST.CDS.3489 or ERR1022432.contigs.RAST.CDS.2364) and (ERR1022432.contigs.RAST.CDS.3778 or ERR1022432.contigs.RAST.CDS.1912 or ERR1022432.contigs.RAST.CDS.3775) | -
D sorbitol transport via PEPPyr PTS | Phosphoenolpyruvate [cytosol] + D-glucitol [extracellular space] => Pyruvate [cytosol] + D-Sorbitol 6-phosphate [cytosol] | several | - | unknown gene and ERR1022432.contigs.RAST.CDS.3687 and unknown genes and (ERR1022432.contigs.RAST.CDS.7306 or ERR1022432.contigs.RAST.CDS.2364 or ERR1022432.contigs.RAST.CDS.3489 or ERR1022432.contigs.RAST.CDS.7773 or ERR1022432.contigs.RAST.CDS.3687) | -
D sorbitol transport in via proton symport | proton [extracellular space] + D-glucitol [extracellular space] <=> proton [cytosol] + D-glucitol [cytosol] | several | - | - | -
L-serine reversible transport via proton symport | proton [extracellular space] + L-serine [extracellular space] <=> proton [cytosol] + L-serine [cytosol] | several | - | - | -
Siroheme transport via ABC system | ATP [cytosol] + Water [cytosol] + Siroheme [extracellular space] => ADP [cytosol] + proton [cytosol] + hydrogenphosphate [cytosol] + Siroheme [cytosol] | several | - | - | -
sulfate transport in via proton symport | proton [extracellular space] + sulfate [extracellular space] <=> proton [cytosol] + sulfate [cytosol] | several | - | ERR1022432.contigs.RAST.CDS.5815 or ERR1022432.contigs.RAST.CDS.273 | -
spermidine transport via ABC system | ATP [cytosol] + Water [cytosol] + Spermidine [extracellular space] => ADP [cytosol] + proton [cytosol] + hydrogenphosphate [cytosol] + Spermidine [cytosol] | several | 3.6.3.31 | (ERR1022432.contigs.RAST.CDS.7300 or ERR1022432.contigs.RAST.CDS.7303 or ERR1022432.contigs.RAST.CDS.3524) and (ERR1022432.contigs.RAST.CDS.7301 or ERR1022432.contigs.RAST.CDS.3525) and (ERR1022432.contigs.RAST.CDS.3523 or ERR1022432.contigs.RAST.CDS.7299 or ERR1022432.contigs.RAST.CDS.7302) and unknown genes and (ERR1022432.contigs.RAST.CDS.7304 or ERR1022432.contigs.RAST.CDS.7305) and unknown gene | -
stachyose transport via ABC system (import) | ATP [cytosol] + Water [cytosol] + Stachyose [extracellular space] => ADP [cytosol] + proton [cytosol] + hydrogenphosphate [cytosol] + Stachyose [cytosol] | several | - | - | -
succinate transport via proton symport | proton [extracellular space] + Succinate [extracellular space] <=> proton [cytosol] + Succinate [cytosol] | several | - | - | -
sucrose transport via PEP:Pyr PTS | Phosphoenolpyruvate [cytosol] + Sucrose [extracellular space] => Pyruvate [cytosol] + Sucrose 6-phosphate [cytosol] | several | 2.7.1.69 | ERR1022432.contigs.RAST.CDS.3687 and (ERR1022432.contigs.RAST.CDS.2640 or ERR1022432.contigs.RAST.CDS.1564) and (ERR1022432.contigs.RAST.CDS.1564 or ERR1022432.contigs.RAST.CDS.2640) and (ERR1022432.contigs.RAST.CDS.7773 or ERR1022432.contigs.RAST.CDS.2364 or ERR1022432.contigs.RAST.CDS.7306 or ERR1022432.contigs.RAST.CDS.3489 or ERR1022432.contigs.RAST.CDS.3687) | -
sulfoacetate transport via ABC system | ATP [cytosol] + Water [cytosol] + sulfoacetate [extracellular space] => ADP [cytosol] + proton [cytosol] + hydrogenphosphate [cytosol] + sulfoacetate [cytosol] | several | - | ERR1022432.contigs.RAST.CDS.2396 and unknown genes | -
taurine transport via ABC system | ATP [cytosol] + Water [cytosol] + Taurine [extracellular space] => ADP [cytosol] + proton [cytosol] + hydrogenphosphate [cytosol] + Taurine [cytosol] | several | 3.6.3.36 | unknown genes and ERR1022432.contigs.RAST.CDS.2396) or ERR1022432.contigs.RAST.CDS.2395 | -
Thiamine Transport in via Proton Antiport | proton [cytosol] + Thiamin [extracellular space] <=> proton [extracellular space] + Thiamin [cytosol] | several | - | ERR1022432.contigs.RAST.CDS.6836 or ERR1022432.contigs.RAST.CDS.6060 | -
trehalose transport via PEP:Pyr PTS | Phosphoenolpyruvate [cytosol] + Trehalose [extracellular space] => Pyruvate [cytosol] + alpha,alpha-Trehalose 6-phosphate [cytosol] | several | 2.7.1.69 | unknown gene and ERR1022432.contigs.RAST.CDS.3687 and unknown gene and (ERR1022432.contigs.RAST.CDS.7306 or ERR1022432.contigs.RAST.CDS.3489 or ERR1022432.contigs.RAST.CDS.2364 or ERR1022432.contigs.RAST.CDS.7773 or ERR1022432.contigs.RAST.CDS.3687) | -
Tetradecanoate transport via proton symport | proton [extracellular space] + tetradecanoate (n-C14:0) [extracellular space] => proton [cytosol] + tetradecanoate (n-C14:0) [cytosol] | several | - | - | -
L-tyrosine reversible transport via proton symport | proton [extracellular space] + L-tyrosine [extracellular space] <=> proton [cytosol] + L-tyrosine [cytosol] | several | - | - | -
uracil transport in via proton symport | proton [extracellular space] + uracil [extracellular space] => proton [cytosol] + uracil [cytosol] | several | - | (ERR1022432.contigs.RAST.CDS.6836 or ERR1022432.contigs.RAST.CDS.6060) or ERR1022432.contigs.RAST.CDS.2863 | -
L-valine transport via ABC system | ATP [cytosol] + Water [cytosol] + L-valine [extracellular space] => ADP [cytosol] + proton [cytosol] + hydrogenphosphate [cytosol] + L-valine [cytosol] | several | - | (ERR1022432.contigs.RAST.CDS.186 or ERR1022432.contigs.RAST.CDS.79) or (ERR1022432.contigs.RAST.CDS.84 or ERR1022432.contigs.RAST.CDS.182) or (ERR1022432.contigs.RAST.CDS.81 or ERR1022432.contigs.RAST.CDS.184) or (ERR1022432.contigs.RAST.CDS.80 or ERR1022432.contigs.RAST.CDS.185) or (ERR1022432.contigs.RAST.CDS.82 or ERR1022432.contigs.RAST.CDS.183) | -
xanthine transport in via proton symport | proton [extracellular space] + Xanthine [extracellular space] => proton [cytosol] + Xanthine [cytosol] | several | - | ERR1022432.contigs.RAST.CDS.2752 or ERR1022432.contigs.RAST.CDS.4428 | -
D-xylose transport via ABC system | ATP [cytosol] + Water [cytosol] + aldehydo-D-xylose [extracellular space] => ADP [cytosol] + proton [cytosol] + hydrogenphosphate [cytosol] + aldehydo-D-xylose [cytosol] | several | - | ERR1022432.contigs.RAST.CDS.2699 and unknown genes | -
D-Xylose Reversible Transport | aldehydo-D-xylose [extracellular space] <=> aldehydo-D-xylose [cytosol] | several | - | ERR1022432.contigs.RAST.CDS.5997 or ERR1022432.contigs.RAST.CDS.5382 or ERR1022432.contigs.RAST.CDS.5755 or ERR1022432.contigs.RAST.CDS.1321 or ERR1022432.contigs.RAST.CDS.3415 | -
zinc transport via ABC system | ATP [cytosol] + Water [cytosol] + Zinc [extracellular space] => ADP [cytosol] + proton [cytosol] + hydrogenphosphate [cytosol] + Zinc [cytosol] | several | 3.6.3.5 | (ERR1022432.contigs.RAST.CDS.721 or ERR1022432.contigs.RAST.CDS.5467) and (ERR1022432.contigs.RAST.CDS.720 or ERR1022432.contigs.RAST.CDS.5468) and (ERR1022432.contigs.RAST.CDS.5469 or ERR1022432.contigs.RAST.CDS.3013 or ERR1022432.contigs.RAST.CDS.719) | -
Major Facilitator (Mfs) Tcdb:2.A.18.6.3 | L-glutamate [extracellular space] + Sodium [extracellular space] => L-glutamate [cytosol] + Sodium [cytosol] | several | - | ERR1022432.contigs.RAST.CDS.6451 or ERR1022432.contigs.RAST.CDS.6620 or ERR1022432.contigs.RAST.CDS.7545 | -
Y+Lat2 Utilized Transport | L-arginine [extracellular space] + Ornithine [cytosol] <=> L-arginine [cytosol] + Ornithine [extracellular space] | several | - | ERR1022432.contigs.RAST.CDS.7142 or ERR1022432.contigs.RAST.CDS.2534 or ERR1022432.contigs.RAST.CDS.4452 or ERR1022432.contigs.RAST.CDS.5216 or ERR1022432.contigs.RAST.CDS.710 | -
Major Facilitator(MFS) TCDB:2.A.1.14.6 | Chloride [extracellular space] <=> Chloride [cytosol] | several | - | ERR1022432.contigs.RAST.CDS.2056 or ERR1022432.contigs.RAST.CDS.4358 or ERR1022432.contigs.RAST.CDS.2739 | -
Copper transport via ABC system | ATP [cytosol] + Cu2+ [extracellular space] + Water [cytosol] => ADP [cytosol] + Cu2+ [cytosol] + proton [cytosol] + hydrogenphosphate [cytosol] | several | 3.6.3.4 | ERR1022432.contigs.RAST.CDS.6347 or ERR1022432.contigs.RAST.CDS.109 or ERR1022432.contigs.RAST.CDS.5219 or ERR1022432.contigs.RAST.CDS.6346 or ERR1022432.contigs.RAST.CDS.2351 or ERR1022432.contigs.RAST.CDS.3998 or ERR1022432.contigs.RAST.CDS.252 or ERR1022432.contigs.RAST.CDS.5803 or ERR1022432.contigs.RAST.CDS.792 | -
Copper export via ATPase | ATP [cytosol] + Cu2+ [cytosol] + Water [cytosol] => ADP [cytosol] + Cu2+ [extracellular space] + proton [cytosol] + hydrogenphosphate [cytosol] | several | 3.6.3, 3.6.3.4 | ERR1022432.contigs.RAST.CDS.5219 or ERR1022432.contigs.RAST.CDS.6346 or ERR1022432.contigs.RAST.CDS.109 or ERR1022432.contigs.RAST.CDS.6347 or ERR1022432.contigs.RAST.CDS.2351 or ERR1022432.contigs.RAST.CDS.252 or ERR1022432.contigs.RAST.CDS.3998 or ERR1022432.contigs.RAST.CDS.5803 or ERR1022432.contigs.RAST.CDS.792 | -
potassium transport via uniport reversible (facilitated diffusion) | potassium [extracellular space] <=> potassium [cytosol] | several | - | - | -
potassium proton antiporter irreversible | proton [extracellular space] + potassium [cytosol] => proton [cytosol] + potassium [extracellular space] | several | - | (ERR1022432.contigs.RAST.CDS.5523 or ERR1022432.contigs.RAST.CDS.7077 or ERR1022432.contigs.RAST.CDS.7615) or (ERR1022432.contigs.RAST.CDS.6184 or ERR1022432.contigs.RAST.CDS.4490) or (ERR1022432.contigs.RAST.CDS.5524 or ERR1022432.contigs.RAST.CDS.7076 or ERR1022432.contigs.RAST.CDS.6183 or ERR1022432.contigs.RAST.CDS.7616 or ERR1022432.contigs.RAST.CDS.4489) | -
magnesium transport via ABC system | ATP [cytosol] + Water [cytosol] + magnesium [extracellular space] => ADP [cytosol] + proton [cytosol] + magnesium [cytosol] + hydrogenphosphate [cytosol] | several | 3.6.3.2 | - | -
magnesium transport in/out via permease (no H+) | magnesium [cytosol] <=> magnesium [extracellular space] | several | - | ERR1022432.contigs.RAST.CDS.5397 or ERR1022432.contigs.RAST.CDS.5701 | -
D-ribose transport out via ABC system | ATP [cytosol] + Water [cytosol] + D-ribose [cytosol] => ADP [cytosol] + proton [cytosol] + hydrogenphosphate [cytosol] + D-ribose [extracellular space] | several | - | (ERR1022432.contigs.RAST.CDS.4062 or ERR1022432.contigs.RAST.CDS.7650 or ERR1022432.contigs.RAST.CDS.2125 or ERR1022432.contigs.RAST.CDS.3233 or ERR1022432.contigs.RAST.CDS.1001 or ERR1022432.contigs.RAST.CDS.7642 or ERR1022432.contigs.RAST.CDS.4308 or ERR1022432.contigs.RAST.CDS.6901) and ERR1022432.contigs.RAST.CDS.7652 and (ERR1022432.contigs.RAST.CDS.115 or ERR1022432.contigs.RAST.CDS.2703 or ERR1022432.contigs.RAST.CDS.6902 or ERR1022432.contigs.RAST.CDS.1002 or ERR1022432.contigs.RAST.CDS.7651 or ERR1022432.contigs.RAST.CDS.2710 or ERR1022432.contigs.RAST.CDS.2124 or ERR1022432.contigs.RAST.CDS.4065 or ERR1022432.contigs.RAST.CDS.5600 or ERR1022432.contigs.RAST.CDS.4307) and (ERR1022432.contigs.RAST.CDS.1003 or ERR1022432.contigs.RAST.CDS.7648) | -
D-ribose transport via ABC system | ATP [cytosol] + Water [cytosol] + D-ribose [extracellular space] => ADP [cytosol] + proton [cytosol] + hydrogenphosphate [cytosol] + D-ribose [cytosol] | several | 3.6.3.17 | (ERR1022432.contigs.RAST.CDS.7648 or ERR1022432.contigs.RAST.CDS.1003) and ERR1022432.contigs.RAST.CDS.7652 and (ERR1022432.contigs.RAST.CDS.2124 or ERR1022432.contigs.RAST.CDS.7651 or ERR1022432.contigs.RAST.CDS.2710 or ERR1022432.contigs.RAST.CDS.4307 or ERR1022432.contigs.RAST.CDS.4065 or ERR1022432.contigs.RAST.CDS.5600 or ERR1022432.contigs.RAST.CDS.1002 or ERR1022432.contigs.RAST.CDS.6902 or ERR1022432.contigs.RAST.CDS.115 or ERR1022432.contigs.RAST.CDS.2703) and (ERR1022432.contigs.RAST.CDS.1001 or ERR1022432.contigs.RAST.CDS.7642 or ERR1022432.contigs.RAST.CDS.4308 or ERR1022432.contigs.RAST.CDS.4062 or ERR1022432.contigs.RAST.CDS.7650 or ERR1022432.contigs.RAST.CDS.3233 or ERR1022432.contigs.RAST.CDS.2125 or ERR1022432.contigs.RAST.CDS.6901) | -

Subsystem: Transport, extracellular